Coenzyme A biosynthesis in Spiroplasma floricola 23-6

Class: Cofactor biosynthesis. Proteins placed by automatic annotation (unreviewed entries).

Sub-pathway: CoA from (R)-pantothenate
Step 1 of 5: pantothenate kinase (EC 2.7.1.33). Genes: coaX (SFLOR_v1c10030, A0A2K8SF36)
  (R)-pantothenate + ATP = (R)-4'-phosphopantothenate + ADP + H(+) [RHEA:16373]
Step 3 of 5: phosphopantothenoylcysteine decarboxylase (EC 4.1.1.36); phosphopantothenate--cysteine ligase (CTP) (EC 6.3.2.5). Genes: dfp (SFLOR_v1c04820, A0A2K8SDJ7)
  N-[(R)-4-phosphopantothenoyl]-L-cysteine + H(+) = (R)-4'-phosphopantetheine + CO2 [RHEA:16793]
  (R)-4'-phosphopantothenate + L-cysteine + CTP = N-[(R)-4-phosphopantothenoyl]-L-cysteine + CMP + diphosphate + H(+) [RHEA:19397]
Step 4 of 5: pantetheine-phosphate adenylyltransferase (EC 2.7.7.3). Genes: coaD (SFLOR_v1c10020, A0A2K8SGU5)
  (R)-4'-phosphopantetheine + ATP + H(+) = 3'-dephospho-CoA + diphosphate [RHEA:19801]
Step 5 of 5: dephospho-CoA kinase (EC 2.7.1.24). Genes: coaE (SFLOR_v1c06080, A0A2K8SEH3)
  3'-dephospho-CoA + ATP = ADP + CoA + H(+) [RHEA:18245]
